One subsystem of EMBL GEMs Sphingopyxis fribergensis Kp5 2, a genome-scale metabolic model of Sphingopyxis fribergensis Kp5 2: 4 reactions and 4 genes.
The model file names no subsystems; reactions are grouped by the subsystem or pathway that their identifiers have in BiGG, VMH, KEGG or MetaCyc, so a group may be only a fragment of its pathway.

1. Glycine C acetyltransferase  irreversible, EC 2.3.1.37
   L-2-Amino-3-oxobutanoate + CoA → Acetyl-CoA + Glycine  (cytosol)
   Genes: WP_037514466.1

2. HSDx, EC 1.1.1.3
   L-Homoserine + NAD+ ⇌ L-Aspartate 4-semialdehyde + H+ + NADH  (cytosol)
   Genes: WP_052208704.1

3. L-allo-Threonine Aldolase, EC 4.1.2.5
   L-Allo-threonine → Acetaldehyde + Glycine  (cytosol)
   Genes: WP_039572239.1 or WP_039573218.1

4. Threonine aldolase, EC 4.1.2.5
   L-Threonine → Acetaldehyde + Glycine  (cytosol)
   Genes: WP_039572239.1 or WP_039573218.1

Genes: WP_037514466.1, WP_052208704.1, WP_039572239.1, WP_039573218.1

Subsystem: Glycine, serine, alanine, and threonine metabolism